biotin-carboxyl carrier protein assembly in Saccharina japonica
Subsystem of sjapgem S.japonica carotenoid curated, a genome-scale metabolic model of Saccharina japonica. It holds 3 reactions and 13 genes.

reaction | equation | compartment | EC | gene rule | PMID
BIOTINLIG-RXN: biotin-[acetyl-CoA-carboxylase] ligase | biotin + a [biotin carboxyl-carrier protein]-L-lysine + ATP -> diphosphate + a [biotin carboxyl-carrier protein]-biotin-N6-L-lysine + AMP + H+ | cytosol | - | (SJ07132) or (SJ10816) or (SJ06657) or (SJ19949) | -
BIOTIN-CARBOXYL-RXN: biotin carboxylase | ATP + a [biotin carboxyl-carrier-protein dimer]-N6-biotinyl-L-lysine + hydrogencarbonate -> phosphate + a [carboxyl-carrier protein dimer]-N6-carboxybiotinyl-L-lysine + ADP + H+ | cytosol | - | (SJ12870) or (SJ14529) or (SJ17987) or (SJ02214) or (SJ06726) or (SJ12670) or (SJ14528) or (SJ00485) | -
RXN0-5055: acetyl-CoA carboxyltransferase | a [carboxyl-carrier protein dimer]-N6-carboxybiotinyl-L-lysine + acetyl-CoA -> malonyl-CoA + a [biotin carboxyl-carrier-protein dimer]-N6-biotinyl-L-lysine | cytosol | - | (SJ14528) or (SJ14529) or (SJ06726) or (SJ17987) or (SJ00484) | -